MapMan bin: Solute transport > primary active transport > P-type ATPase superfamily > P4 family > phospholipid flippase complex > regulatory component ALIS
Species: Asparagus officinalis
Database: MapMan bin assignment (PLAZA 5.0)
Identifier: 24.1.2.4.1.2
Parent bin: Solute transport > primary active transport > P-type ATPase superfamily > P4 family > phospholipid flippase complex

Genes assigned to this bin (7):
evm.TU.AsparagusV1_07.2337.V1.1, evm.TU.AsparagusV1_08.2290.V1.1, evm.TU.AsparagusV1_04.1257.V1.1, evm.TU.AsparagusV1_06.146.V1.1, evm.TU.AsparagusV1_02.415.V1.1, evm.TU.AsparagusV1_06.1890.V1.1, evm.TU.AsparagusV1_04.2292.V1.1
